A KEGG organism pathway
Organism: Massilia litorea (Prokaryotes > Bacteria > Betaproteobacteria > Massilia)
Genes are placed on KEGG's reference pathway by orthology. The organism may not use every step.

Reaction sequence 1 (genes listed for only part of it)
1) D-Erythrose 4-phosphate <=> 4-Phospho-D-erythronate. Reaction R01825. No gene is listed for this step.
2) 4-Phospho-D-erythronate <=> 2-Oxo-3-hydroxy-4-phosphobutanoate. Reaction R04210. No gene is listed for this step.
3) 2-Oxo-3-hydroxy-4-phosphobutanoate <=> O-Phospho-4-hydroxy-L-threonine. O-Phospho-4-hydroxy-L-threonine + 2-Oxoglutarate <=> 2-Oxo-3-hydroxy-4-phosphobutanoate + L-Glutamate (R05085, EC 2.6.1.52). Catalysed by phosphoserine aminotransferase: serC (LPB04_22515).
4) O-Phospho-4-hydroxy-L-threonine => 2-Amino-3-oxo-4-phosphonooxybutyrate. O-Phospho-4-hydroxy-L-threonine + NAD+ <=> 2-Amino-3-oxo-4-phosphonooxybutyrate + NADH + H+ (R05681, EC 1.1.1.262). Catalysed by 4-hydroxythreonine-4-phosphate dehydrogenase: pdxA (LPB04_07590).
5) 2-Amino-3-oxo-4-phosphonooxybutyrate => 3-Amino-2-oxopropyl phosphate. 2-Amino-3-oxo-4-phosphonooxybutyrate <=> 3-Amino-2-oxopropyl phosphate + CO2 (R07406, EC 1.1.1.262). Catalysed by 4-hydroxythreonine-4-phosphate dehydrogenase: pdxA.
6) 3-Amino-2-oxopropyl phosphate => Pyridoxine phosphate. 3-Amino-2-oxopropyl phosphate + 1-Deoxy-D-xylulose 5-phosphate <=> Pyridoxine phosphate + Orthophosphate + 2 H2O (R05838, EC 2.6.99.2). Catalysed by pyridoxine 5-phosphate synthase: LPB04_14120.
7) Pyridoxine phosphate => Pyridoxal phosphate. Pyridoxine phosphate + Oxygen <=> Hydrogen peroxide + Pyridoxal phosphate (R00278, EC 1.4.3.5). Catalysed by pyridoxamine 5'-phosphate oxidase: pdxH (LPB04_08230).

Further reactions
* O-Phospho-4-hydroxy-L-threonine => 4-Hydroxy-L-threonine. O-Phospho-4-hydroxy-L-threonine + H2O <=> 4-Hydroxy-L-threonine + Orthophosphate (R05086, EC 4.2.3.1). Catalysed by threonine synthase: LPB04_18280.
* Pyridoxine <=> Pyridoxal. Pyridoxine + Oxygen <=> Pyridoxal + Hydrogen peroxide (R01711, EC 1.4.3.5). Catalysed by pyridoxamine 5'-phosphate oxidase: pdxH.
* Pyridoxamine phosphate => Pyridoxal phosphate. Pyridoxamine phosphate + H2O + Oxygen <=> Pyridoxal phosphate + Ammonia + Hydrogen peroxide (R00277, EC 1.4.3.5). Catalysed by pyridoxamine 5'-phosphate oxidase: pdxH.
* Pyridoxamine <=> Pyridoxal. Pyridoxamine + H2O + Oxygen <=> Pyridoxal + Ammonia + Hydrogen peroxide (R01710, EC 1.4.3.5). Catalysed by pyridoxamine 5'-phosphate oxidase: pdxH.

This pathway is Vitamin B6 metabolism - Massilia litorea.
KEGG pathway mlir00750
Class: Metabolism > Metabolism of cofactors and vitamins
